Organism: Eutrema salsugineum. PlantSEED functional roles with their genes and reactions; genes were assigned by protein similarity to curated Arabidopsis enzymes.

Putative ubiquinol-cytochrome c reductase complex core protein I (subunit COR1)
  genes: Thhalv10011412m, Thhalv10020561m
  4 H+ [inside] + 2 Cytochrome c3+ [inside] + Ubiquinol-8 [inside] <=> 4 H+ [outside] + 2 Cytochrome c2+ [inside] + Ubiquinone-8 [inside]
Putative ubiquinol-cytochrome c reductase complex core protein II (subunit COR2)
  genes: Thhalv10020493m
  4 H+ [inside] + 2 Cytochrome c3+ [inside] + Ubiquinol-8 [inside] <=> 4 H+ [outside] + 2 Cytochrome c2+ [inside] + Ubiquinone-8 [inside]
Ubiquinol--cytochrome c reductase, cytochrome B subunit (EC 1.10.2.2)
  genes: Thhalv10001270m
  4 H+ [inside] + 2 Cytochrome c3+ [inside] + Ubiquinol-8 [inside] <=> 4 H+ [outside] + 2 Cytochrome c2+ [inside] + Ubiquinone-8 [inside]
Ubiquinol-cytochrome C reductase iron-sulfur subunit (EC 1.10.2.2)
  genes: Thhalv10014365m, Thhalv10014363m
  4 H+ [inside] + 2 Cytochrome c3+ [inside] + Ubiquinol-8 [inside] <=> 4 H+ [outside] + 2 Cytochrome c2+ [inside] + Ubiquinone-8 [inside]
Ubiquinol-cytochrome c reductase complex subunit 6 (hinge protein)
  genes: Thhalv10029056m, Thhalv10009667m, Thhalv10028069m, Thhalv10001040m
  4 H+ [inside] + 2 Cytochrome c3+ [inside] + Ubiquinol-8 [inside] <=> 4 H+ [outside] + 2 Cytochrome c2+ [inside] + Ubiquinone-8 [inside]
Ubiquinol-cytochrome c reductase complex subunit 7
  genes: Thhalv10005137m, Thhalv10026575m, Thhalv10023759m
  4 H+ [inside] + 2 Cytochrome c3+ [inside] + Ubiquinol-8 [inside] <=> 4 H+ [outside] + 2 Cytochrome c2+ [inside] + Ubiquinone-8 [inside]
Ubiquinol-cytochrome c reductase complex subunit 8 (ubiquinone-binding protein QP-C)
  genes: Thhalv10021877m, Thhalv10015197m, Thhalv10015196m
  4 H+ [inside] + 2 Cytochrome c3+ [inside] + Ubiquinol-8 [inside] <=> 4 H+ [outside] + 2 Cytochrome c2+ [inside] + Ubiquinone-8 [inside]
Ubiquinol-cytochrome c reductase complex subunit 9
  genes: Thhalv10010889m
  4 H+ [inside] + 2 Cytochrome c3+ [inside] + Ubiquinol-8 [inside] <=> 4 H+ [outside] + 2 Cytochrome c2+ [inside] + Ubiquinone-8 [inside]
ubiquinol cytochrome C oxidoreductase, cytochrome C1 subunit
  genes: Thhalv10004628m, Thhalv10027856m
  4 H+ [inside] + 2 Cytochrome c3+ [inside] + Ubiquinol-8 [inside] <=> 4 H+ [outside] + 2 Cytochrome c2+ [inside] + Ubiquinone-8 [inside]

PlantSEED subsystem: Respiratory complex III (cytochrome b-c1).
Class: Energy